Phytoene biosynthesis in Mycobacterium helveticum

Class: Carotenoid biosynthesis. Proteins placed by automatic annotation (unreviewed entries).

Other members. Genes: FPZ47_08130 (A0A557XX37)
